One subsystem of EMBL GEMs Bifidobacterium crudilactis LMG 23609, a genome-scale metabolic model of Bifidobacterium crudilactis LMG 23609: 24 reactions and 13 genes.
The model file names no subsystems; reactions are grouped by the subsystem or pathway that their identifiers have in BiGG, VMH, KEGG or MetaCyc, so a group may be only a fragment of its pathway.

- Acetyl-CoA + L-Homoserine ⇌ CoA + O Acetyl L homoserine in the cytosol. Homoserine O trans acetylase (EC 2.3.1.31), encoded by WP_034250859.1 or WP_034252665.1.
- Hydrogen sulfide + O Acetyl L homoserine → Acetate + H+ + L-Homocysteine in the cytosol. O acetylhomoserine  thiol  lyase (EC 2.5.1.49), encoded by WP_034252665.1 or WP_051867373.1 or WP_051867515.1.
- S-Adenosyl-L-homocysteine + H2O ⇌ Adenosine + L-Homocysteine in the cytosol. Adenosylhomocysteinase (EC 3.3.1.1), no gene assigned.
- L-Homocysteine + L-Serine → L-Cystathionine + H2O in the cytosol. Cystathionine beta synthase (EC 4.2.1.22), encoded by WP_034251861.1.
- L-Cystathionine + H2O → 2-Oxobutanoate + L-Cysteine + Ammonium in the cytosol. Cystathionine g lyase (EC 4.4.1.1), encoded by WP_051867373.1.
- L-Cysteine + O Acetyl L homoserine → Acetate + L-Cystathionine + H+ in the cytosol. Metb1 (EC 2.5.1.48), encoded by WP_051867373.1.
- L-Cystathionine + H2O → L-Homocysteine + Ammonium + Pyruvate in the cytosol. Cystathionine b-lyase (EC 4.4.1.8), encoded by WP_034252665.1 or WP_034252686.1 or WP_034254676.1 or WP_051867373.1.
- 5-Methyltetrahydrofolate + L-Homocysteine → H+ + L-Methionine + 5,6,7,8-Tetrahydrofolate in the cytosol. Methionine synthase (EC 2.1.1.13), encoded by WP_034252471.1.
- ATP + H2O + L-Methionine → S-Adenosyl-L-methionine + Phosphate + Diphosphate in the cytosol. Methionine adenosyltransferase (EC 2.5.1.6), encoded by metK.
- S-Adenosyl-L-methionine + Cytosine ⇌ S-Adenosyl-L-homocysteine + H+ + 5-Methylcytosine in the cytosol. Cytosine 5 methyltransferase (EC 2.1.1.37), no gene assigned.
- S-Adenosyl-L-homocysteine + H2O → Adenine + S-Ribosyl-L-homocysteine in the cytosol. S-adenosylhomocysteine nucleosidase (EC 3.2.2.9), encoded by WP_051867211.1.
- S-Ribosyl-L-homocysteine → 4,5-dihydroxy-2,3-pentanedione + L-Homocysteine in the cytosol. S-ribosylhomocysteine cleavage enzyme (EC 4.4.1.21), encoded by ACFWT0_RS00590.
- 4,5-dihydroxy-2,3-pentanedione → (2R,4S)-2-methyl-2,4-dihydroxydihydrofuran-3-one in the cytosol. 4,5-dihydroxy-2,3-pentanedione cyclization (spontaneous), spontaneous (no gene).
- H2O + (2R,4S)-2-methyl-2,4-dihydroxydihydrofuran-3-one → (2R,4S)-2-methyl-2,3,3,4-tetrahydroxytetrahydrofuran in the cytosol. (2R,4S)-2-methyl-2,3,3,4-tetrahydroxytetrahydrofuran synthesis (spontaneous), spontaneous (no gene).
- 5-Methyltetrahydrofolate + L-Homocysteine → L-Methionine + 5,6,7,8-Tetrahydrofolate in the cytosol. METS (EC 2.1.1.13), encoded by WP_034252471.1.
- H2O + L-Methionine → 2-Oxobutanoate + Ammonium + Methanethiol in the cytosol. Methionine g lyase (EC 4.4.1.11), encoded by WP_034251486.1.
- Hydrogen peroxide + L-Methionine → H2O + L-Methionine Sulfoxide in the cytosol. Methionine oxidation (spontaneous), spontaneous (no gene).
- L-Methionine Sulfoxide + Reduced thioredoxin → H2O + L-Methionine + Oxidized thioredoxin in the cytosol. L-methionine-S-oxide reductase (EC 1.8.4.14), encoded by WP_034252828.1.
- Hydrogen peroxide + L-Methionine → H2O + L-methionine-R-sulfoxide in the cytosol. Methionine oxidation 2 (spontaneous), spontaneous (no gene).
- L-methionine-R-sulfoxide + Reduced thioredoxin → H2O + L-Methionine + Oxidized thioredoxin in the cytosol. L-methionine-R-sulfoxide reductase (EC 1.8.4.14), encoded by WP_034252828.1.
- L-Cysteine + O-Succinyl-L-homoserine → L-Cystathionine + H+ + Succinate in the cytosol. O-succinylhomoserine lyase (L-cysteine) (EC 2.5.1.48), encoded by WP_034252665.1 or WP_051867373.1.
- L-Homoserine + Succinyl-CoA → CoA + O-Succinyl-L-homoserine in the cytosol. Homoserine O-succinyltransferase (EC 2.3.1.46), encoded by WP_034250859.1.
- Hydrogen sulfide + O-Succinyl-L-homoserine → H+ + L-Homocysteine + Succinate in the cytosol. O-succinylhomoserine lyase (H2S) (EC 2.5.1.48), encoded by WP_034252665.1 or WP_051867373.1.
- H2O + O-Succinyl-L-homoserine → 2-Oxobutanoate + H+ + Ammonium + Succinate in the cytosol. O succinylhomoserine lyase  elimination   reversible (EC 4.2.99.9), encoded by WP_034251486.1 or WP_051867373.1.

Subsystem: Methionine Metabolism